MapMan bin: Chromatin organisation > nucleosome remodeling > other chromatin remodeling activities > Rad54-like group > chromatin remodeling factor (RAD54)
Species: Brassica rapa
Database: MapMan bin assignment (PLAZA 5.0)
Identifier: 12.4.8.1.1
Parent bin: Chromatin organisation > nucleosome remodeling > other chromatin remodeling activities > Rad54-like group

Genes assigned to this bin (1):
- BraA05t21881Z
